Organism: Arabidopsis thaliana
Source: MapMan bin assignment (PLAZA 5.0)

Genes assigned to this bin (3):
- HSL1
- VAL3 (VP1/ABI3-like 3)
- HSI2 (B3 domain-containing transcription repressor VAL1)

MapMan bin: RNA biosynthesis > transcriptional regulation > B3  transcription factor superfamily > transcription factor (LAV-VAL)
Identifier: 15.5.5.4
Parent bin: RNA biosynthesis > transcriptional regulation > B3  transcription factor superfamily
